EMBL GEMs Runella zeae DSM 19591: Glycolysis
Organism: Runella zeae DSM 19591
3 reactions and 3 genes.
The model file names no subsystems; reactions are grouped by the subsystem or pathway that their identifiers have in BiGG, VMH, KEGG or MetaCyc, so a group may be only a fragment of its pathway.

1. Dehydrogluconokinase (2DHGLCK), EC 2.7.1.13
   ATP + 2 H+ + 2-Dehydro-D-gluconate -> ADP + 6-Phospho-2-dehydro-D-gluconate  (cytosol)

2. Phosphogluconate 2 dehydrogenase (PGLCNDH), EC 1.1.1.43
   NADPH + 6-Phospho-2-dehydro-D-gluconate <-> 6-Phospho-D-gluconate + 2 H+ + NADP+  (cytosol)
   Genes: WP_028668986.1

3. GADktpp, EC 1.1.99.3
   FAD [cytosol] + D-Gluconate [periplasm] <-> FADH2 [cytosol] + 2-Dehydro-D-gluconate [periplasm]
   Genes: WP_028665260.1 and WP_028667238.1